Organism: Pectobacterium parmentieri SCC3193, genome GCF_000260925.1 (Gammaproteobacteria); 10 of 11 orthologous groups of one pathway present.

- Cdd, Cytidine deaminase (COG0295; EC 3.5.4.5): W5S_RS14335 (WP_014700572.1, 296 aa)
  (1) cytidine + H2O + H(+) = uridine + NH4(+). (2) 2'-deoxycytidine + H2O + H(+) = 2'-deoxyuridine + NH4(+)
- SsnA, Cytosine deaminase (COG0402; EC 3.5.4.1): W5S_RS23045 (WP_014702140.1, 455 aa)
  cytosine + H2O + H(+) = uracil + NH4(+)
- Upp, Uracil phosphoribosyltransferase (COG0035; EC 2.4.2.9): W5S_RS15455 (WP_005976210.1, 208 aa)
  UMP + diphosphate = 5-phospho-alpha-D-ribose 1-diphosphate + uracil
- Udk, Uridine kinase (COG0572; EC 2.7.1.48): W5S_RS14700 (WP_014700648.1, 213 aa)
  (1) uridine + ATP = UMP + ADP + H(+). (2) cytidine + ATP = CMP + ADP + H(+)
- DeoA, Thymidine phosphorylase (COG0213; EC 2.4.2.4): W5S_RS03560 (WP_014698743.1, 442 aa)
  thymidine + phosphate = 2-deoxy-alpha-D-ribose 1-phosphate + thymine
- NrdB, Ribonucleotide reductase beta subunit (COG0208; EC 1.17.4.1): W5S_RS05150 (WP_012822848.1, 320 aa), W5S_RS15595 (WP_014700796.1, 376 aa)
  a 2'-deoxyribonucleoside 5'-diphosphate + [thioredoxin]-disulfide + H2O = a ribonucleoside 5'-diphosphate + [thioredoxin]-dithiol
- NrdA, Ribonucleotide reductase alpha subunit (COG0209; EC 1.17.4.1): W5S_RS05155 (WP_232487002.1, 693 aa), W5S_RS15590 (WP_005976154.1, 761 aa)
  a 2'-deoxyribonucleoside 5'-diphosphate + [thioredoxin]-disulfide + H2O = a ribonucleoside 5'-diphosphate + [thioredoxin]-dithiol
- Tdk, Thymidine kinase (COG1435; EC 2.7.1.21): W5S_RS10840 (WP_015730453.1, 201 aa)
  thymidine + ATP = dTMP + ADP + H(+)
- Udp, Uridine phosphorylase (COG2820; EC 2.4.2.3): W5S_RS21865 (WP_014701929.1, 256 aa)
  uridine + phosphate = alpha-D-ribose 1-phosphate + uracil
- URH1, Pyrimidine-specific ribonucleoside hydrolase (COG1957; EC 3.2.2.8): W5S_RS00085 (WP_014698377.1, 317 aa), W5S_RS00090 (WP_014698378.1, 328 aa), W5S_RS13195 (WP_014700354.1, 337 aa)
  a pyrimidine ribonucleoside + H2O = a pyrimidine nucleobase + D-ribose
Not found in this genome: PyrR (COG2065)

Pathway or system: Pyrimidine salvage.
